One subsystem of Path2Models BMID000000141818, a genome-scale metabolic model of Acinetobacter sp. (strain JCM 1667 / KCTC 23045 / DR1): 3 reactions and 2 genes.
The model assigns no subsystems; reactions are grouped by the KEGG pathway of their KEGG reaction, so a group may be only a fragment of its pathway. Arrows are two-way because the pipeline did not curate directions.

1. L-Valine:2-oxoglutarate aminotransferase, EC 2.6.1.42, 2.6.1.6
   3-methyl-2-oxobutanoate + L-glutamate <-> L-valine zwitterion + 2-oxoglutarate  (intracellular)
   Genes: AOLE_RS02805 [AOLE_02705] or AOLE_RS11390 [AOLE_11345]
   KEGG R01214

2. L-Isoleucine:2-oxoglutarate aminotransferase, EC 2.6.1.42, 2.6.1.67
   2-oxoglutarate + L-isoleucine zwitterion <-> (S)-3-methyl-2-oxovalerate + L-glutamate  (intracellular)
   Genes: AOLE_RS02805 [AOLE_02705]
   KEGG R02199

3. L-Leucine:2-oxoglutarate aminotransferase, EC 2.6.1.42, 2.6.1.6, 2.6.1.67
   4-methyl-2-oxopentanoate + L-glutamate <-> L-leucine zwitterion + 2-oxoglutarate  (intracellular)
   Genes: AOLE_RS02805 [AOLE_02705]
   KEGG R01090

Subsystem: Glucosinolate biosynthesis